Organism: Carboxydothermus hydrogenoformans Z-2901. Proteins placed by automatic annotation (unreviewed entries).

Sub-pathway: CoA from (R)-pantothenate
Step 3 of 5: phosphopantothenoylcysteine decarboxylase (EC 4.1.1.36); phosphopantothenate--cysteine ligase (CTP) (EC 6.3.2.5). Genes: coaBC (CHY_1486, Q3AC16)
  N-[(R)-4-phosphopantothenoyl]-L-cysteine + H(+) = (R)-4'-phosphopantetheine + CO2 [RHEA:16793]
  (R)-4'-phosphopantothenate + L-cysteine + CTP = N-[(R)-4-phosphopantothenoyl]-L-cysteine + CMP + diphosphate + H(+) [RHEA:19397]

Pathway: coenzyme A biosynthesis (cofactor biosynthesis) in Carboxydothermus hydrogenoformans Z-2901.
